Organism: Calamus simplicifolius
Source: MapMan bin assignment (PLAZA 5.0)

Genes assigned to this bin (107):
CALSI_Maker00029659, CALSI_Maker00004387, CALSI_Maker00022219, CALSI_Maker00026844, CALSI_Maker00030922, CALSI_Maker00023925, CALSI_Maker00016415, CALSI_Maker00022648, CALSI_Maker00003236, CALSI_Maker00033356, CALSI_Maker00045469, CALSI_Maker00021034, CALSI_Maker00049002, CALSI_Maker00016379, CALSI_Maker00024433, CALSI_Maker00043753, CALSI_Maker00040281, CALSI_Maker00008755, CALSI_Maker00033068, CALSI_Maker00032459, CALSI_Maker00022909, CALSI_Maker00005131, CALSI_Maker00034144, CALSI_Maker00024493, CALSI_Maker00008284,
CALSI_Maker00046173, CALSI_Maker00019986, CALSI_Maker00022133, CALSI_Maker00043735, CALSI_Maker00032588, CALSI_Maker00037171, CALSI_Maker00048589, CALSI_Maker00023132, CALSI_Maker00017657, CALSI_Maker00043746, CALSI_Maker00034949, CALSI_Maker00012231, CALSI_Maker00042008, CALSI_Maker00033070, CALSI_Maker00017061, CALSI_Maker00036495, CALSI_Maker00010063, CALSI_Maker00011450, CALSI_Maker00022220, CALSI_Maker00032163, CALSI_Maker00035470, CALSI_Maker00009570, CALSI_Maker00025342, CALSI_Maker00006084, CALSI_Maker00047271,
CALSI_Maker00045049, CALSI_Maker00047270, CALSI_Maker00012649, CALSI_Maker00010483, CALSI_Maker00016484, CALSI_Maker00049995, CALSI_Maker00046575, CALSI_Maker00045753, CALSI_Maker00011799, CALSI_Maker00041113, CALSI_Maker00019101, CALSI_Maker00045736, CALSI_Maker00047957, CALSI_Maker00008095, CALSI_Maker00011721, CALSI_Maker00006068, CALSI_Maker00038136, CALSI_Maker00006081, CALSI_Maker00034933, CALSI_Maker00047567, CALSI_Maker00024542, CALSI_Maker00009775, CALSI_Maker00025735, CALSI_Maker00046799, CALSI_Maker00024638,
CALSI_Maker00043739, CALSI_Maker00040029, CALSI_Maker00038655, CALSI_Maker00037906, CALSI_Maker00032990, CALSI_Maker00007113, CALSI_Maker00022223, CALSI_Maker00033377, CALSI_Maker00048906, CALSI_Maker00003295, CALSI_Maker00010502, CALSI_Maker00030285, CALSI_Maker00004226, CALSI_Maker00007098, CALSI_Maker00033209, CALSI_Maker00048469, CALSI_Maker00017363, CALSI_Maker00038325, CALSI_Maker00027473, CALSI_Maker00040373, CALSI_Maker00008440, CALSI_Maker00030100, CALSI_Maker00026468, CALSI_Maker00010152, CALSI_Maker00008086,
CALSI_Maker00009156, CALSI_Maker00012416, CALSI_Maker00017235, CALSI_Maker00036359, CALSI_Maker00033960, CALSI_Maker00043748, CALSI_Maker00035381

MapMan bin: RNA biosynthesis > transcriptional regulation > WRKY transcription factor activity > transcription factor (WRKY)
Identifier: 15.5.22.1
Parent bin: RNA biosynthesis > transcriptional regulation > WRKY transcription factor activity
